Organism: Muribaculum gordoncarteri. Proteins placed by automatic annotation (unreviewed entries).

Member: aldose 1-epimerase (EC 5.1.3.3). Genes: E7746_11685 (A0A4P7VQE3), E7746_08055 (A0A4V1D1N6)
  alpha-D-glucose = beta-D-glucose [RHEA:10264]

Pathway: hexose metabolism (carbohydrate metabolism) in Muribaculum gordoncarteri.
